Purine nucleoside salvage in Eubacterium ramulus ATCC 29099

Class: Purine metabolism. Proteins placed by automatic annotation (unreviewed entries).

Member: purine-nucleoside phosphorylase (EC 2.4.2.1). Genes: HMPREF0373_02621 (U2PH05)
  a purine 2'-deoxy-D-ribonucleoside + phosphate = a purine nucleobase + 2-deoxy-alpha-D-ribose 1-phosphate [RHEA:36431]
